N(7)-methylguanine-tRNA biosynthesis in Thermoflavifilum aggregans

Class: tRNA modification. Proteins placed by automatic annotation (unreviewed entries).

Member: tRNA (guanine(46)-N(7))-methyltransferase (EC 2.1.1.33). Genes: trmB (BXY57_0176, A0A2M9CS03)
  guanosine(46) in tRNA + S-adenosyl-L-methionine = N(7)-methylguanosine(46) in tRNA + S-adenosyl-L-homocysteine [RHEA:42708]
